Beta-ketoadipate pathway in Burkholderia puraquae

Class: Aromatic compound metabolism. Proteins placed by automatic annotation (unreviewed entries).

Sub-pathway: 5-oxo-4,5-dihydro-2-furylacetate from catechol
Step 1 of 3: catechol 1,2-dioxygenase (EC 1.13.11.1). Genes: B7G54_20245 (A0A1X1PEJ6), B7G54_15655 (A0A1X1PGB4)
  catechol + O2 = cis,cis-muconate + 2 H(+) [RHEA:23852]
Step 3 of 3: muconolactone Delta-isomerase (EC 5.3.3.4). Genes: B7G54_20250 (A0A1X1PEG6)
  (S)-muconolactone = (4,5-dihydro-5-oxofuran-2-yl)-acetate [RHEA:12348]
